Glycolysis / Gluconeogenesis - Parabacteroides goldsteinii
KEGG pathway pgol00010
Organism: Parabacteroides goldsteinii (Prokaryotes > Bacteria > Bacteroidota > Parabacteroides)
Genes are placed on KEGG's reference pathway by orthology. The organism may not use every step.
Class: Metabolism > Carbohydrate metabolism

Glycolysis is the process of converting glucose into pyruvate and generating small amounts of ATP (energy) and NADH (reducing power). It is a central pathway that produces important precursor metabolites: six-carbon compounds of glucose-6P and fructose-6P and three-carbon compounds of glycerone-P, glyceraldehyde-3P, glycerate-3P, phosphoenolpyruvate, and pyruvate. Acetyl-CoA, another important precursor metabolite, is produced by oxidative decarboxylation of pyruvate. When the enzyme genes of this pathway are examined in completely sequenced genomes, the reaction steps of three-carbon compounds from glycerone-P to pyruvate form a conserved core module, which is found in almost all organisms and which sometimes contains operon structures in bacterial genomes. Gluconeogenesis is a synthesis pathway of glucose from noncarbohydrate precursors. It is essentially a reversal of glycolysis with minor variations of alternative paths.

Glycolysis (Embden-Meyerhof pathway), glucose => pyruvate (module M00001, complete in this genome)
1) alpha-D-Glucose => alpha-D-Glucose 6-phosphate. ATP + alpha-D-Glucose <=> ADP + alpha-D-Glucose 6-phosphate (R01786, EC 2.7.1.1, 2.7.1.2). Catalysed by hexokinase: K6V26_24865; glucokinase: K6V26_03400, K6V26_12025, K6V26_17300.
2) alpha-D-Glucose 6-phosphate <=> D-Fructose 6-phosphate (R13199, EC 5.3.1.9). Catalysed by glucose-6-phosphate isomerase: K6V26_03805; glucose-6-phosphate isomerase, archaeal: K6V26_03395, K6V26_03405.
3) D-Fructose 6-phosphate => D-Fructose 1,6-bisphosphate. ATP + D-Fructose 6-phosphate <=> ADP + D-Fructose 1,6-bisphosphate (R00756, EC 2.7.1.11). Catalysed by 6-phosphofructokinase 1: pfkA (K6V26_17495); ATP-dependent phosphofructokinase / diphosphate-dependent phosphofructokinase: K6V26_21425.
4) D-Fructose 1,6-bisphosphate <=> Glycerone phosphate + D-Glyceraldehyde 3-phosphate (R01068, EC 4.1.2.13). Catalysed by fructose-bisphosphate aldolase, class II: K6V26_15320; fructose-bisphosphate aldolase, class I: K6V26_04280.
5) Glycerone phosphate <=> D-Glyceraldehyde 3-phosphate. D-Glyceraldehyde 3-phosphate <=> Glycerone phosphate (R01015, EC 5.3.1.1). Catalysed by triosephosphate isomerase (TIM): tpiA (K6V26_20000).
6) D-Glyceraldehyde 3-phosphate <=> 3-Phospho-D-glyceroyl phosphate. D-Glyceraldehyde 3-phosphate + Orthophosphate + NAD+ <=> 3-Phospho-D-glyceroyl phosphate + NADH + H+ (R01061, EC 1.2.1.12). Catalysed by glyceraldehyde 3-phosphate dehydrogenase (phosphorylating): gap (K6V26_05685).
7) 3-Phospho-D-glyceroyl phosphate <=> 3-Phospho-D-glycerate. ATP + 3-Phospho-D-glycerate <=> ADP + 3-Phospho-D-glyceroyl phosphate (R01512, EC 2.7.2.3). Catalysed by phosphoglycerate kinase: K6V26_11500.
8) 3-Phospho-D-glycerate <=> 2-Phospho-D-glycerate. 2-Phospho-D-glycerate <=> 3-Phospho-D-glycerate (R01518, EC 5.4.2.11, 5.4.2.12). Catalysed by 2,3-bisphosphoglycerate-dependent phosphoglycerate mutase: gpmA (K6V26_05815); 2,3-bisphosphoglycerate-independent phosphoglycerate mutase: gpmI (K6V26_25500); 2,3-bisphosphoglycerate-dependent phosphoglycerate mutase: K6V26_03215; 2,3-bisphosphoglycerate-independent phosphoglycerate mutase: K6V26_05605.
9) 2-Phospho-D-glycerate <=> Phosphoenolpyruvate. 2-Phospho-D-glycerate <=> Phosphoenolpyruvate + H2O (R00658, EC 4.2.1.11). Catalysed by enolase 1/2/3: eno (K6V26_27695).
10) Phosphoenolpyruvate => Pyruvate. ATP + Pyruvate <=> ADP + Phosphoenolpyruvate (R00200, EC 2.7.1.40). Catalysed by pyruvate kinase: pyk (K6V26_24750).

Gluconeogenesis, oxaloacetate => fructose-6P (module M00003, complete in this genome)
1) Oxaloacetate => Phosphoenolpyruvate. ATP + Oxaloacetate <=> ADP + Phosphoenolpyruvate + CO2 (R00341, EC 4.1.1.49). Catalysed by phosphoenolpyruvate carboxykinase (ATP): pckA (K6V26_21220).
2) Phosphoenolpyruvate <=> 2-Phospho-D-glycerate. Reaction R00658 (eno), as in step 9 of module M00001.
3) 2-Phospho-D-glycerate <=> 3-Phospho-D-glycerate. Reaction R01518 (gpmA, gpmI, K6V26_03215, K6V26_05605), as in step 8 of module M00001.
4) 3-Phospho-D-glycerate <=> 3-Phospho-D-glyceroyl phosphate. Reaction R01512 (K6V26_11500), as in step 7 of module M00001.
5) 3-Phospho-D-glyceroyl phosphate <=> D-Glyceraldehyde 3-phosphate. Reaction R01061 (gap), as in step 6 of module M00001.
6) D-Glyceraldehyde 3-phosphate <=> Glycerone phosphate. Reaction R01015 (tpiA), as in step 5 of module M00001.
7) Glycerone phosphate + D-Glyceraldehyde 3-phosphate <=> D-Fructose 1,6-bisphosphate. Reaction R01068 (K6V26_15320, K6V26_04280), as in step 4 of module M00001.
8) D-Fructose 1,6-bisphosphate => D-Fructose 6-phosphate. D-Fructose 1,6-bisphosphate + H2O <=> D-Fructose 6-phosphate + Orthophosphate (R00762, EC 3.1.3.11). Catalysed by fructose-1,6-bisphosphatase III: K6V26_17950.

Further reactions
* Pyruvate <=> Acetyl-CoA. 2 Reduced ferredoxin + Acetyl-CoA + CO2 + 2 H+ <=> 2 Oxidized ferredoxin + Pyruvate + CoA (R01196, EC 1.2.7.1, 1.2.7.11). Catalysed by 2-oxoglutarate/2-oxoacid ferredoxin oxidoreductase subunit alpha: K6V26_06585, K6V26_21265; 2-oxoglutarate/2-oxoacid ferredoxin oxidoreductase subunit beta: K6V26_06575, K6V26_21260; pyruvate-ferredoxin/flavodoxin oxidoreductase: nifJ (K6V26_12675).
* Enzyme N6-(dihydrolipoyl)lysine <=> Enzyme N6-(lipoyl)lysine. Enzyme N6-(dihydrolipoyl)lysine + NAD+ <=> Enzyme N6-(lipoyl)lysine + NADH + H+ (R07618, EC 1.8.1.4). Catalysed by dihydrolipoyl dehydrogenase: lpdA (K6V26_08115), lpdA (K6V26_22775).
* alpha-D-Glucose <=> beta-D-Glucose (R01602, EC 5.1.3.3). Catalysed by aldose 1-epimerase: K6V26_12535, K6V26_17435, K6V26_21815.
* beta-D-Glucose => beta-D-Glucose 6-phosphate. ATP + beta-D-Glucose <=> ADP + beta-D-Glucose 6-phosphate (R01600, EC 2.7.1.1, 2.7.1.2). Catalysed by hexokinase: K6V26_24865; glucokinase: K6V26_03400, K6V26_12025, K6V26_17300.
* alpha-D-Glucose 6-phosphate <=> beta-D-Glucose 6-phosphate (R02739, EC 5.3.1.9). Catalysed by glucose-6-phosphate isomerase: K6V26_03805; glucose-6-phosphate isomerase, archaeal: K6V26_03395, K6V26_03405.
* alpha-D-Glucose 6-phosphate <=> beta-D-Fructose 6-phosphate (R02740, EC 5.3.1.9). Catalysed by glucose-6-phosphate isomerase: K6V26_03805; glucose-6-phosphate isomerase, archaeal: K6V26_03395, K6V26_03405.
* D-Fructose 6-phosphate <=> D-Fructose 1,6-bisphosphate. Diphosphate + D-Fructose 6-phosphate <=> Orthophosphate + D-Fructose 1,6-bisphosphate (R00764, EC 2.7.1.90). Catalysed by diphosphate-dependent phosphofructokinase: K6V26_13695; ATP-dependent phosphofructokinase / diphosphate-dependent phosphofructokinase: K6V26_21425.
* Pyruvate <=> Phosphoenolpyruvate. ATP + Pyruvate + Orthophosphate <=> AMP + Phosphoenolpyruvate + Diphosphate (R00206, EC 2.7.9.1). Catalysed by pyruvate, orthophosphate dikinase: ppdK (K6V26_09650).
* Acetate => Acetyl-CoA. ATP + Acetate + CoA <=> AMP + Diphosphate + Acetyl-CoA (R00235, EC 6.2.1.1). Catalysed by acetyl-CoA synthetase: K6V26_00890.
* D-Glucose 1-phosphate => alpha-D-Glucose. D-Glucose 1-phosphate + H2O <=> alpha-D-Glucose + Orthophosphate (R00947, EC 3.1.3.10). Catalysed by glucose-1-phosphatase: K6V26_12450.
* D-Glucose 1-phosphate <=> alpha-D-Glucose 6-phosphate (R00959, EC 5.4.2.2). Catalysed by phosphoglucomutase: K6V26_01240.

Compounds on the reference map, across all species
Pyruvate; Acetyl-CoA; D-Glucose; Acetate; Oxaloacetate; Thiamin diphosphate; Phosphoenolpyruvate; Acetaldehyde; D-Fructose 6-phosphate; D-Glucose 1-phosphate; Glycerone phosphate; D-Glyceraldehyde 3-phosphate; (S)-Lactate; 3-Phospho-D-glycerate; beta-D-Glucose; 3-Phospho-D-glyceroyl phosphate; alpha-D-Glucose; D-Fructose 1,6-bisphosphate; Ethanol; 2-Phospho-D-glycerate; alpha-D-Glucose 6-phosphate; 2,3-Bisphospho-D-glycerate; beta-D-Glucose 6-phosphate; Salicin; 2-(alpha-Hydroxyethyl)thiamine diphosphate; Arbutin; Arbutin 6-phosphate; Salicin 6-phosphate; Enzyme N6-(lipoyl)lysine; Enzyme N6-(dihydrolipoyl)lysine; [Dihydrolipoyllysine-residue acetyltransferase] S-acetyldihydrolipoyllysine

Modules complete in this genome
* Glycolysis, core module involving three-carbon compounds (M00002)
* Gluconeogenesis, oxaloacetate => fructose-6P (M00003)
* Glycolysis (Embden-Meyerhof pathway), glucose => pyruvate (M00001)
* Pyruvate oxidation, pyruvate => acetyl-CoA (M00307)

Related pathways
* Citrate cycle (TCA cycle); Pentose phosphate pathway; Starch and sucrose metabolism; Pyruvate metabolism; Propanoate metabolism; Carbon fixation by Calvin cycle
